One subsystem of Path2Models BMID000000141470, a genome-scale metabolic model of Gibberella zeae (strain PH-1 / ATCC MYA-4620 / FGSC 9075 / NRRL 31084): 13 reactions and 13 genes.
The model assigns no subsystems; reactions are grouped by the KEGG pathway of their KEGG reaction, so a group may be only a fragment of its pathway. Arrows are two-way because the pipeline did not curate directions.

- H(+) + L-glutamine zwitterion + ADP + phosphate <-> NH4(+) + ATP + L-glutamate in the intracellular. L-Glutamate:ammonia ligase (ADP-forming) (EC 6.3.1.2), encoded by FG10264_1.
- H(+) + 2-oxoglutarate + L-glutamine zwitterion + NADPH <-> NADP(+) + 2 L-glutamate in the intracellular. L-Glutamate:NADP+ oxidoreductase (transaminating) (EC 1.4.1.13), encoded by FG01433_1 or FG04117_1 or FG07174_1.
- H(+) + NADH(2-) + 2-oxoglutarate + L-glutamine zwitterion <-> NAD(+) + 2 L-glutamate in the intracellular. L-glutamate:NAD+ oxidoreductase (transaminating) (EC 1.4.1.14), encoded by FG01433_1 or FG04117_1 or FG07174_1.
- H2O + NAD(+) + L-glutamate <-> H(+) + NADH(2-) + NH4(+) + 2-oxoglutarate in the intracellular. L-glutamate:NAD+ oxidoreductase (deaminating) (EC 1.4.1.2, 1.4.1.3, 1.4.1.4), encoded by FG04117_1 or FG07174_1 or FG01433_1.
- H2O + NADP(+) + L-glutamate <-> H(+) + NH4(+) + 2-oxoglutarate + NADPH in the intracellular. L-Glutamate:NADP+ oxidoreductase (deaminating) (EC 1.4.1.13, 1.4.1.2, 1.4.1.3, 1.4.1.4), encoded by FG07174_1 or FG01433_1 or FG04117_1.
- formamide + H2O <-> NH4(+) + formate in the intracellular. Formamide amidohydrolase (EC 3.5.1.49), encoded by FG09042_1.
- 5 H(+) + 3 NADH(2-) + nitrite <-> NH4(+) + 2 H2O + 3 NAD(+) in the intracellular. NIRBD-RXN.c (EC 1.6.6.-, 1.7.1.4), encoded by FG08402_1.
- 5 H(+) + nitrite + 3 NADPH <-> NH4(+) + 2 H2O + 3 NADP(+) in the intracellular. Nitrite reductase (NAD(P)H) (EC 1.7.1.4), encoded by FG08402_1.
- H(+) + nitrate + NADPH <-> nitrite + H2O + NADP(+) in the intracellular. nitrite:NADP+ oxidoreductase (EC 1.7.1.1, 1.7.1.2, 1.7.1.3), encoded by FG01947_1.
- H(+) + nitrite + H2O + flavin mononucleotide + acetaldehyde <-> FMNH2 + nitroethane + dioxygen in the intracellular. ethylnitronate:oxygen 2-oxidoreductase (nitrite-forming) (EC 1.13.12.16), encoded by FG02712_1 or FG10065_1.
- 2 H2O + a nitrile <-> NH4(+) + fatty acid anion in the intracellular. Nitrile aminohydrolase (EC 3.5.5.1, 3.5.5.2, 3.5.5.5, 3.5.5.7), encoded by FG01698_1.
- H(+) + bicarbonate <-> CO(2) + H2O in the intracellular. carbonate hydro-lyase (carbon-dioxide-forming) (EC 1.6.5.4, 4.2.1.1), encoded by FG02970_1 or FG04603_1.
- H(+) + CO(2) + carbamate <-> H(+) + isocyanic acid + bicarbonate in the intracellular. Cyanate C-N-lyase (EC 4.2.1.104), encoded by FG07458_1.

Subsystem: Nitrogen metabolism